Glycine biosynthesis in Zeaxanthinibacter enoshimensis

Class: Amino-acid biosynthesis. Proteins placed by automatic annotation (unreviewed entries).

Sub-pathway: glycine from L-serine
Step 1 of 1: glycine hydroxymethyltransferase (EC 2.1.2.1). Genes: glyA (CLV82_2309, A0A4R6TSZ6)
  (6R)-5,10-methylene-5,6,7,8-tetrahydrofolate + glycine + H2O = (6S)-5,6,7,8-tetrahydrofolate + L-serine [RHEA:15481]
